Type II secretion/Type IV pili in Modestobacter marinus BC501

Genome GCF_000306785.1 (Actinomycetota); 2 of 27 orthologous groups present.

- GspO, Type II secretion system/type IV prepilin peptidase GspO/PulO/PilD (COG1989): MODMU_RS15875 (WP_014741332.1, 218 aa)
- PilF, Type IV pilus assembly pilotin PilF, contains TPR repeats (COG3063): MODMU_RS07720 (WP_041795068.1, 272 aa)
Not found in this genome: EpsS (COG6003), FimT (COG4970), GspC (COG3031), GspD (COG1450), GspE (COG2804), GspF (COG1459), GspL (COG4972), GspM (COG3166), GspN (COG6001), GspO (COG2165), GspS (COG6002), ComE (COG4796), PulJ (COG4795), PilO (COG3167), FimV (COG3170), PilA (COG4969), PilE (COG4968), PilJ (COG6004), PilT (COG2805), PilV (COG4967), PilW (COG4966), PilX (COG4726), PilY1 (COG3419), PilX2 (COG6006), PilY2 (COG6005)
